# One carbon pool by folate - Rickettsia montanensis
KEGG pathway rmo00670
Organism: Rickettsia montanensis (Prokaryotes > Bacteria > Alphaproteobacteria > Rickettsia)
Projected from a reference pathway through KEGG orthologs, so not all of it need apply to this organism.
Class: Metabolism > Metabolism of cofactors and vitamins

C1-unit interconversion, prokaryotes (module M00140, partly present)
Step 1: Tetrahydrofolate <=> 5,10-Methylenetetrahydrofolate. 5,10-Methylenetetrahydrofolate + Glycine + H2O <=> Tetrahydrofolate + L-Serine (R00945, EC 2.1.2.1). Catalysed by glycine hydroxymethyltransferase: glyA (MCI_02980).
Step 2: 5,10-Methylenetetrahydrofolate <=> 5,10-Methenyltetrahydrofolate. 5,10-Methylenetetrahydrofolate + NADP+ <=> 5,10-Methenyltetrahydrofolate + NADPH (R01220, EC 1.5.1.5). Catalysed by methylenetetrahydrofolate dehydrogenase (NADP+) / methenyltetrahydrofolate cyclohydrolase: MCI_00300.
Step 3: 5,10-Methenyltetrahydrofolate <=> 10-Formyltetrahydrofolate. 5,10-Methenyltetrahydrofolate + H2O <=> 10-Formyltetrahydrofolate + H+ (R01655, EC 3.5.4.9). Catalysed by methylenetetrahydrofolate dehydrogenase (NADP+) / methenyltetrahydrofolate cyclohydrolase: MCI_00300.
Step 4: 10-Formyltetrahydrofolate <=> Tetrahydrofolate. Reaction R00943. No gene is listed for this step.

Further reactions
Dihydrofolate <=> Tetrahydrofolate. Tetrahydrofolate + NAD+ <=> Dihydrofolate + NADH + H+ (R00936, EC 1.5.1.3). Catalysed by dihydrofolate reductase: MCI_04345.
Dihydrofolate <=> Tetrahydrofolate. Tetrahydrofolate + NADP+ <=> Dihydrofolate + NADPH + H+ (R00939, EC 1.5.1.3). Catalysed by dihydrofolate reductase: MCI_04345.
5,10-Methylenetetrahydrofolate <=> Tetrahydrofolate. 5,10-Methylenetetrahydrofolate + dUMP + NADPH + H+ <=> Tetrahydrofolate + dTMP + NADP+ (R06613, EC 2.1.1.148). Catalysed by thymidylate synthase (FAD): thyX (MCI_06210).
Folinic acid => 5,10-Methenyltetrahydrofolate. ATP + Folinic acid + H+ <=> ADP + Orthophosphate + 5,10-Methenyltetrahydrofolate (R02301, EC 6.3.3.2). Catalysed by 5-formyltetrahydrofolate cyclo-ligase: MCI_00975.
Folate => Tetrahydrofolate. Tetrahydrofolate + 2 NAD+ <=> Folate + 2 NADH + 2 H+ (R00937, EC 1.5.1.3). Catalysed by dihydrofolate reductase: MCI_04345.
Folate => Tetrahydrofolate. Tetrahydrofolate + 2 NADP+ <=> Folate + 2 NADPH + 2 H+ (R00940, EC 1.5.1.3). Catalysed by dihydrofolate reductase: MCI_04345.
Folate <=> Dihydrofolate. Dihydrofolate + NAD+ <=> Folate + NADH + H+ (R02235, EC 1.5.1.3). Catalysed by dihydrofolate reductase: MCI_04345.
Folate <=> Dihydrofolate. Dihydrofolate + NADP+ <=> Folate + NADPH + H+ (R02236, EC 1.5.1.3). Catalysed by dihydrofolate reductase: MCI_04345.

Other genes on the map
MCI_00970: dihydrolipoamide dehydrogenase [K00382; EC 1.8.1.4]
MCI_03450: dihydrolipoamide dehydrogenase [K00382; EC 1.8.1.4]
